EMBL GEMs Mastigocoleus testarum BC008: Phosphate and sulfur
Organism: Mastigocoleus testarum BC008
3 reactions.
The model file names no subsystems; reactions are grouped by the subsystem or pathway that their identifiers have in BiGG, VMH, KEGG or MetaCyc, so a group may be only a fragment of its pathway.

reaction | equation | compartment | EC | gene rule | PMID
FmnRD dependent monooxygenase  methanesulfonate | Methanesulfonate + O2 + Flavin mononucleotide reduced => Formaldehyde + FMN + H+ + H2O + Sulfite | cytosol | - | - | -
FMN dependent monooxygenase  hexanesulfonate | O2 + Flavin mononucleotide reduced + Hexanesulfonate => FMN + H+ + H2O + Sulfite + Hexanal | cytosol | - | - | -
FMN dependent monooxygenase  taurine | O2 + Taurine + Flavin mononucleotide reduced => FMN + H+ + H2O + Sulfite + Aminoacetaldehyde | cytosol | - | - | -